A KEGG organism pathway
Organism: Neisseria lactamica (Prokaryotes > Bacteria > Betaproteobacteria > Neisseria)
Genes are placed on KEGG's reference pathway by orthology. The organism may not use every step.

[Reaction sequence 1 (genes listed for only part of it)]
1) Pyruvate => (R)-2-Methylmalate. Reaction R07399. No gene is listed for this step.
2) (R)-2-Methylmalate <=> 2-Methylmaleate. (R)-2-Methylmalate <=> 2-Methylmaleate + H2O (R03896, EC 4.2.1.35). Catalysed by 3-isopropylmalate/(R)-2-methylmalate dehydratase large subunit: leuC (NLA_10810); 3-isopropylmalate/(R)-2-methylmalate dehydratase small subunit: leuD (NLA_10830).
3) 2-Methylmaleate <=> D-erythro-3-Methylmalate. 2-Methylmaleate + H2O <=> D-erythro-3-Methylmalate (R03898, EC 4.2.1.35). Catalysed by 3-isopropylmalate/(R)-2-methylmalate dehydratase large subunit: leuC; 3-isopropylmalate/(R)-2-methylmalate dehydratase small subunit: leuD.
4) D-erythro-3-Methylmalate <=> 2-Oxobutanoate. 2-Oxobutanoate + CO2 + NADH + H+ <=> D-erythro-3-Methylmalate + NAD+ (R00994, EC 1.1.1.85). Catalysed by 3-isopropylmalate dehydrogenase: leuB (NLA_10860).

[Further reactions]
- Pyruvate => (S)-2-Acetolactate. (S)-2-Acetolactate + CO2 <=> 2 Pyruvate (R00226, EC 2.2.1.6). Catalysed by acetolactate synthase I/II/III large subunit: ilvI (NLA_7060); acetolactate synthase I/III small subunit: ilvH (NLA_7070).
- Itaconate <=> Itaconyl-CoA. ATP + Itaconate + CoA <=> ADP + Orthophosphate + Itaconyl-CoA (R02404, EC 6.2.1.5). Catalysed by succinyl-CoA synthetase alpha subunit: sucD (NLA_13010); succinyl-CoA synthetase beta subunit: sucC (NLA_13020).

Name of this pathway: C5-Branched dibasic acid metabolism - Neisseria lactamica
KEGG pathway nla00660
Class: Metabolism > Carbohydrate metabolism
